AMP biosynthesis via de novo pathway in Micromonospora chokoriensis

Class: Purine metabolism. Proteins placed by automatic annotation (unreviewed entries).

Sub-pathway: AMP from IMP
Step 1 of 2: adenylosuccinate synthase (EC 6.3.4.4). Genes: purA (GA0070612_1069, A0A1C4V4J9), purA (GA0070612_1080, A0A1C4V4R3)
  IMP + L-aspartate + GTP = N(6)-(1,2-dicarboxyethyl)-AMP + GDP + phosphate + 2 H(+) [RHEA:15753]
Step 2 of 2: adenylosuccinate lyase (EC 4.3.2.2). Genes: GA0070612_1062 (A0A1C4V432)
  (2S)-2-[5-amino-1-(5-phospho-beta-D-ribosyl)imidazole-4-carboxamido]succinate = 5-amino-1-(5-phospho-beta-D-ribosyl)imidazole-4-carboxamide + fumarate [RHEA:23920]
  N(6)-(1,2-dicarboxyethyl)-AMP = fumarate + AMP [RHEA:16853]
